EMBL GEMs Halomonas elongata HEK1, a genome-scale metabolic model of Halomonas elongata HEK1: subsystems with one or two reactions
The model file names no subsystems; reactions are grouped by the subsystem or pathway that their identifiers have in BiGG, VMH, KEGG or MetaCyc, so a group may be only a fragment of its pathway.

- Coenzyme A + 3-Oxoadipyl-CoA -> Acetyl-CoA + Succinyl-CoA in the cytosol. 3-oxoadipyl-CoA thiolase (EC 2.3.1.174), encoded by WP_065241637.1.
Subsystem: Benzoate degradation

- N-Acetyl-D-glucosamine 6-phosphate <-> N-Acetyl-D-glucosamine 1-phosphate in the cytosol. Phosphoacetylglucosamine mutase (EC 5.4.2.3), no gene assigned.
Subsystem: Aminosugars metabolism

- AMP + Inorganic triphosphate <-> ADP + Diphosphate in the cytosol. Adenylate kinase (Inorganic triphosphate) (EC 2.7.4.3), no gene assigned.
- H+ + H2O + 5-Methylcytosine <-> Ammonium + Thymine in the cytosol. 5-Methylcytosine aminohydrolase (EC 3.5.4.1), no gene assigned.
Subsystem: Nucleotide Metabolism

- 5-amino-1-(5-phospho-D-ribosyl)imidazole + 2 H+ -> 4-Amino-5-hydroxymethyl-2-methylpyrimidine + Glycolaldehyde + Phosphate in the cytosol. 4 amino 5 hydroxymethyl 2 methylpyrimidine synthetase, no gene assigned.
- H2O + Thiamin -> 4-Amino-5-hydroxymethyl-2-methylpyrimidine + 4-Methyl-5-(2-hydroxyethyl)-thiazole + H+ in the cytosol. Thiaminase (EC 3.5.99.2), encoded by WP_065241971.1.
Subsystem: Thiamine metabolism

- 5-amino-1-(5-phospho-D-ribosyl)imidazole + CO2 <-> 5-amino-1-(5-phospho-D-ribosyl)imidazole-4-carboxylate + H+ in the cytosol. Phosphoribosylaminoimidazole carboxylase (EC 4.1.1.21), encoded by WP_013331286.1 and WP_013331287.1.
Subsystem: IMP Biosynthesis

- L-Alanine + H2O + Nicotinamide adenine dinucleotide -> H+ + Nicotinamide adenine dinucleotide - reduced + Ammonium + Pyruvate in the cytosol. L-alanine dehydrogenase (EC 1.4.1.1), encoded by WP_013333575.1.
- N2-Acetyl-L-ornithine + L-Glutamate <-> N-Acetyl-L-glutamate + Ornithine in the cytosol. Ornithine transacetylase (EC 2.3.1.35), encoded by WP_065240847.1.
Subsystem: Amino Acid Metabolism

- H+ + Nicotinamide adenine dinucleotide - reduced + Propanal <-> Nicotinamide adenine dinucleotide + 1-Propanol in the cytosol. Alcohol dehydrogenase Propanal (EC 1.1.1.202), encoded by WP_065241070.1.
- Coenzyme A + Nicotinamide adenine dinucleotide + Propanal <-> H+ + Nicotinamide adenine dinucleotide - reduced + Propanoyl-CoA in the cytosol. Methylmalonate-semialdehyde dehydrogenase (propanol) (EC 1.2.1.87), encoded by WP_065241933.1.
Subsystem: 1 2 Propanediol Catabolism

- Formaldehyde + H2O + Nicotinamide adenine dinucleotide -> Formate + 2 H+ + Nicotinamide adenine dinucleotide - reduced in the cytosol. Aldehyde dehydrogenase  formaldehyde  NAD (EC 1.2.1.46), encoded by WP_065240501.1.
Subsystem: Redox Metabolism

- Betaine aldehyde + H2O + Nicotinamide adenine dinucleotide -> Glycine betaine + 2 H+ + Nicotinamide adenine dinucleotide - reduced in the cytosol. Betaine-aldehyde dehydrogenase (EC 1.2.1.8), encoded by WP_065240501.1.
- L-Serine -> H+ + Pyruvate + Ammonia in the cytosol. SER AL (EC 4.3.1.19), encoded by WP_013330779.1.
Subsystem: Glycine, serine and threonine metabolism

- Betaine aldehyde + H2O + Nicotinamide adenine dinucleotide phosphate -> Glycine betaine + 2 H+ + Nicotinamide adenine dinucleotide phosphate - reduced in the cytosol. Betaine-aldehyde dehydrogenase (EC 1.2.1.8), encoded by WP_065240501.1.
Subsystem: Alternate Carbon and Nitrogen source, Amines and Polyamines Metabolism

- Phosphate + Cellobiose <-> D-Glucose 1-phosphate + D-Glucose in the cytosol. Cellobiose phosphorylase (EC 2.4.1.20), no gene assigned.
Subsystem: Cellulose Metabolism

- Choline + Nicotinamide adenine dinucleotide -> Betaine aldehyde + H+ + Nicotinamide adenine dinucleotide - reduced in the cytosol. Choline dehydrogenase (EC 1.1.1.1), encoded by WP_065241126.1 or WP_065241314.1.
- L-Alanine + Reduced glutathione -> Cys-Gly + 5 L Glutamyl L alanine in the cytosol. G glutamyltransferase (EC 2.3.2.2), encoded by WP_065241391.1.
Subsystem: Other Amino Acid Metabolism

- Choline + Flavin adenine dinucleotide oxidized -> Betaine aldehyde + Flavin adenine dinucleotide reduced in the cytosol. Choline dehydrogenase  FAD dependent (EC 1.1.99.1), encoded by WP_065241016.1.
Subsystem: Other function

- CMP + CTP <-> 2 CDP in the cytosol. Adenylate kinase, no gene assigned.
- ATP + H+ + Sulfate -> Adenosine 5'-phosphosulfate + Diphosphate in the cytosol. Sulfate adenylyltransferase (EC 2.7.7.4), encoded by WP_065240641.1 and WP_082995185.1.
Subsystem: Nucleotides

- CTP + H+ + H2O -> Ammonium + UTP in the cytosol. DCTP deaminase (EC 3.5.4.13), encoded by WP_041601982.1.
- H2O + UTP -> H+ + Phosphate + UDP in the cytosol. Nucleoside-triphosphatase (UTP) (EC 3.6.1.5), encoded by WP_065241962.1.
Subsystem: Pyrimidine metabolism

- ATP + Dihydroxyacetone -> ADP + Dihydroxyacetone phosphate + H+ in the cytosol. Dihydroxyacetone kinase (EC 2.7.1.29), encoded by WP_013330947.1 or WP_065240418.1.
- D-Glyceraldehyde + H2O + Nicotinamide adenine dinucleotide -> (R)-Glycerate + 2 H+ + Nicotinamide adenine dinucleotide - reduced in the cytosol. D-Glyceraldehyde dehydrogenase (EC 1.2.1.3), encoded by WP_065240501.1.
Subsystem: Glycerolipid metabolism

- GTP + 3 H2O -> Formate + 2 H+ + Diphosphate + 2 5 Diamino 6 hydroxy 4 5 phosphoribosylamino pyrimidine in the cytosol. GTP cyclohydrolase II, encoded by WP_013330846.1 or WP_065241483.1.
- H+ + H2O + 2 5 Diamino 6 hydroxy 4 5 phosphoribosylamino pyrimidine -> 5-Amino-6-(5'-phosphoribosylamino)uracil + Ammonium in the cytosol. Diaminohydroxyphosphoribosylaminopyrimidine deaminase, encoded by WP_065241484.1.
Subsystem: Riboflavin metabolism

- H+ + Nicotinamide adenine dinucleotide - reduced + 6,7-Dihydrobiopterin -> Nicotinamide adenine dinucleotide + Tetrahydrobiopterin in the cytosol. 6,7-dihydropteridine reductase (EC 1.5.1.34), encoded by WP_013331188.1.
Subsystem: Tetrahydrobiopterin

- H2O + 2-Methylprop-2-enoyl-CoA -> (S)-3-Hydroxyisobutyryl-CoA in the cytosol. 3-hydroxyacyl-CoA dehydratase (3-hydroxyisobutyryl-CoA) (mitochondria) (EC 4.2.1.17), no gene assigned.
Subsystem: Valine, leucine and isoleucine degradation

- O2 + Taurine + Flavin mononucleotide reduced -> FMN + H+ + H2O + Sulfite + Aminoacetaldehyde in the cytosol. FMN dependent monooxygenase  taurine, no gene assigned.
- 4 H+ + 3 Nicotinamide adenine dinucleotide phosphate - reduced + Sulfite -> 3 H2O + Hydrogen sulfide + 3 Nicotinamide adenine dinucleotide phosphate in the cytosol. Sulfite reductase  NADPH2 (EC 1.8.1.2), encoded by WP_041602016.1.
Subsystem: Phosphate and sulfur

- 2 Fe3+ [extracellular space] + Ubiquinol [cytosol] -> 2 Fe2+ [extracellular space] + 2 H+ [extracellular space] + Ubiquinone [cytosol]. Quinon:iron(III) oxidoreductase, no gene assigned.
Subsystem: Energy Metabolism

- FMN + H+ + Nicotinamide adenine dinucleotide phosphate - reduced -> Nicotinamide adenine dinucleotide phosphate + Flavin mononucleotide reduced in the cytosol. FMN reductase  NADPH dependent, encoded by WP_013331215.1.
Subsystem: Membrane bioenergetics

- Flavin adenine dinucleotide oxidized [cytosol] + D-Gluconate [periplasm] <-> Flavin adenine dinucleotide reduced [cytosol] + 2-Dehydro-D-gluconate [periplasm]. GADktpp (EC 1.1.99.3), encoded by WP_065241333.1 and WP_065241634.1.
Subsystem: Glycolysis

- 5 L Glutamyl L alanine -> L-Alanine + 5-Oxoproline in the cytosol. GGLUCT2, no gene assigned.
Subsystem: Membrane Metabolism

- ATP + L-Glutamate + Ammonium -> ADP + L-Glutamine + H+ + Phosphate in the cytosol. Glutamine synthetase (EC 6.3.1.2), encoded by WP_013330884.1 or WP_065240865.1.
- L-Glutamine + H2O -> L-Glutamate + Ammonium in the periplasm. Glutaminase (EC 6.3.5.5), encoded by WP_065240603.1.
Subsystem: Glutamate metabolism

- Glyoxylate + H2O + Nicotinamide adenine dinucleotide -> 2 H+ + Nicotinamide adenine dinucleotide - reduced + Oxalate in the cytosol. Glyoxylate oxidase, encoded by WP_065240501.1.
Subsystem: Glyoxylate and dicarboxylate metabolism

- 2 Reduced glutathione + Hydrogen peroxide -> Oxidized glutathione + 2 H2O in the cytosol. Glutathione peridoxase (EC 1.11.1.9), encoded by WP_013331164.1.
- ATP + 2 H2O + 5-Oxoproline -> ADP + L-Glutamate + H+ + Phosphate in the cytosol. 5-Oxoproline amidohydrolase (ATP-hydrolysing) (ir) (EC 3.5.2.9), no gene assigned.
Subsystem: Glutathione metabolism

- Hydroxymethylglutaryl CoA -> Acetoacetate + Acetyl-CoA in the cytosol. Hydroxymethylglutaryl-CoA lyase (EC 4.1.3.4), encoded by WP_065240423.1.
Subsystem: Terpenoid backbone biosynthesis

- Potassium [cytosol] + H+ [extracellular space] -> H+ [cytosol] + Potassium [extracellular space]. Potassium transport out via proton antiport, encoded by WP_013333263.1 or WP_013333267.1 or WP_013333274.1 or WP_065241462.1 or WP_065241986.1.
Subsystem: Channel-type facilitator

- H2O + Maltose -> 2 D-Glucose in the cytosol. Alpha glucosidase (EC 3.2.1.20), encoded by WP_065241527.1.
Subsystem: Starch and sucrose metabolism

- 2-C-methyl-D-erythritol 2,4-cyclodiphosphate + H+ -> 1-hydroxy-2-methyl-2-(E)-butenyl 4-diphosphate + H2O in the cytosol. 2C-methyl-D-erythritol 2,4 cyclodiphosphate dehydratase, encoded by WP_013331142.1.
Subsystem: Polyprenyl Metabolism

- Coenzyme A + Malonate semialdehyde + Nicotinamide adenine dinucleotide -> Acetyl-CoA + CO2 + Nicotinamide adenine dinucleotide - reduced in the cytosol. Methylmalonate-semialdehyde dehydrogenase (malonic semialdehyde) (EC 1.2.1.27), encoded by WP_065241933.1.
Subsystem: Inositol Metabolism

- Coenzyme A + Nicotinamide adenine dinucleotide + (S)-Methylmalonate semialdehyde -> CO2 + Nicotinamide adenine dinucleotide - reduced + Propanoyl-CoA in the cytosol. (S)-Methylmalonate semialdehyde:NAD+ oxidoreductase (CoA-propanoylating) (EC 1.2.1.27), encoded by WP_065241140.1 or WP_065241933.1.
Subsystem: Propanoate metabolism

- 3 H2O + 3 Nicotinamide adenine dinucleotide phosphate + Methanethiol <-> 4 H+ + Methanesulfonate + 3 Nicotinamide adenine dinucleotide phosphate - reduced in the cytosol. Metanesulfonate reductase  NADPH2 (EC 1.8.2.2), no gene assigned.
- 5 H+ + 3 Nicotinamide adenine dinucleotide phosphate - reduced + Sulfite -> 3 H2O + Hydrogen sulfide + 3 Nicotinamide adenine dinucleotide phosphate in the cytosol. Sulfite reductase (NADPH2) (EC 1.8.1.2), encoded by WP_065240563.1 and WP_065241322.1.
Subsystem: Sulfur metabolism

- ATP + Deamino-NAD+ + L-Glutamine + H2O -> AMP + L-Glutamate + H+ + Nicotinamide adenine dinucleotide + Diphosphate in the cytosol. Nicotinate-mononucleotide adenylyltransferase (EC 6.3.5.1), no gene assigned.
Subsystem: NAD Metabolism

- H+ + Nicotinate + 5-Phospho-alpha-D-ribose 1-diphosphate -> Nicotinate D-ribonucleotide + Diphosphate in the cytosol. NAPRTase (EC 2.4.2.11), encoded by WP_065241520.1.
Subsystem: Nicotinate and nicotinamide metabolism

- H+ + Ammonia <-> Ammonium in the cytosol. Ammomnium proton dissociation, spontaneous (no gene).
Subsystem: Other

- ATP + H2O -> ADP + H+ + Phosphate in the cytosol. Nucleoside-triphosphatase (ATP) (EC 3.6.4.9), encoded by WP_013331666.1 or WP_065240932.1 or WP_065241163.1.
- ATP + H2O -> ADP + H+ + Phosphate in the cytosol. ATP maintenance requirement (EC 3.6.1.15, 3.6.1.3, 3.6.1.5), spontaneous (no gene).
Subsystem: Biomass and maintenance functions

- DTDP-L-rhamnose + Undecaprenyl diphospho N-acetyl-glucosamine -> DTDP + H+ + Rhamanosyl-N-acetylglucosamyl-undecaprenyl diphosphate in the cytosol. Rhamnosyltransferase (LPS O16 antigen biosynthesis), no gene assigned.
Subsystem: Arabinogalactan biosynthesis

- H+ + Pyruvate + Lipoamide -> CO2 + S-Acetyldihydrolipoamide in the cytosol. Pyruvate dehydrogenase (lipoamide) (EC 1.2.4.1), encoded by WP_013333328.1.
- Coenzyme A + S-Acetyldihydrolipoamide <-> Acetyl-CoA + Dihydrolipoamide in the cytosol. Pyruvate dehydrogenase (dihydrolipoamide) reversible (EC 2.3.1.12), encoded by WP_065241477.1.
Subsystem: Gluconeogenesis

- Nicotinamide adenine dinucleotide + Dihydrolipoamide -> H+ + Nicotinamide adenine dinucleotide - reduced + Lipoamide in the cytosol. Pyruvate dehydrogenase (dihydrolipoamide dehydrogenase) reversible (EC 1.8.1.4), no gene assigned.
Subsystem: TCA cycle

- O2 + L-Phenylalanine + Tetrahydrobiopterin -> H2O + L-Tyrosine + 6,7-Dihydrobiopterin in the cytosol. L-Phenylalanine,tetrahydrobiopterin:oxygen oxidoreductase (4-hydroxylating) Phenylalanine, tyrosine and tryptophan biosynthesis EC:1.14.16.1, no gene assigned.
Subsystem: Homogentisate Pathway

- H2O + Phosphatidyl 1D myo inositol -> 1,2-Diacyl-sn-glycerol (dihexadecanoyl, n-C16:0) + H+ + 1D-myo-Inositol 1-phosphate in the cytosol. PLCD, no gene assigned.
Subsystem: Fatty Acid Metabolism

- D-4'-Phosphopantothenate + CTP + L-Cysteine -> N-((R)-4-Phosphopantothenoyl)-L-cysteine + CDP + H+ + Phosphate in the cytosol. Phosphopantothenate-cysteine ligase (EC 6.3.2.5), encoded by WP_065241998.1.
Subsystem: Vitamins and Cofactor Biosynthesis

- ATP + 2-(Formamido)-N1-(5-phospho-D-ribosyl)acetamidine -> ADP + 5-amino-1-(5-phospho-D-ribosyl)imidazole + H+ + Phosphate in the cytosol. Phosphoribosylaminoimidazole synthetase (EC 6.3.3.1), no gene assigned.
- 2 H2O + O2 + Urate -> Allantoin + CO2 + Hydrogen peroxide in the cytosol. Uricase (EC 1.7.3.3), encoded by WP_065240993.1 or WP_065240994.1.
Subsystem: Nucleotides and nucleic acids

- O2 + Pyridoxine -> Hydrogen peroxide + Pyridoxal in the cytosol. Pyridoxine oxidase (EC 1.4.3.5), encoded by WP_065241385.1.
Subsystem: Vitamin B6 metabolism

- H2O + Raffinose -> D-Fructose + Melibiose in the periplasm. Raffinose hydrolase (EC 3.2.1.26), no gene assigned.
Subsystem: Alternate Carbon source

- Nicotinamide adenine dinucleotide + D-Sorbitol -> D-Fructose + H+ + Nicotinamide adenine dinucleotide - reduced in the cytosol. D sorbitol dehydrogenase  D fructose producing (EC 1.1.1.15), no gene assigned.
Subsystem: Fructose and mannose metabolism

- H+ [extracellular space] + D-Sorbitol [extracellular space] -> H+ [cytosol] + D-Sorbitol [cytosol]. D sorbitol transport in via proton symport, encoded by WP_013332560.1.
Subsystem: Secondary transporters

- H+ + Nicotinamide adenine dinucleotide phosphate - reduced + Succinyl-CoA <-> Coenzyme A + Nicotinamide adenine dinucleotide phosphate + Succinic semialdehyde in the cytosol. Succinyl-coA reductase (NADPH) (EC 1.2.1.76), encoded by WP_082995149.1.
Subsystem: Oxidoreduction of electron transfer metabolites

- ATP [cytosol] + H2O [cytosol] + Succinate [extracellular space] -> ADP [cytosol] + H+ [cytosol] + Phosphate [cytosol] + Succinate [cytosol]. Succinate transport via ABC system, encoded by WP_065241792.1.
Subsystem: SUCC transport

- 2 H+ + H2O + Urea -> CO2 + 2 Ammonium in the cytosol. Urease (EC 3.5.1.5), encoded by WP_013332033.1 and WP_013332035.1 and WP_065240696.1.
Subsystem: UREA CYCLE